NAD(+) biosynthesis in Okibacterium fritillariae

Class: Cofactor biosynthesis. Proteins placed by automatic annotation (unreviewed entries).

Sub-pathway: iminoaspartate from L-aspartate (oxidase route)
Step 1 of 1: L-aspartate oxidase (EC 1.4.3.16). Genes: SAMN06309945_1100 (A0A1T5J0W1)
  L-aspartate + O2 = iminosuccinate + H2O2 [RHEA:25876]

Sub-pathway: nicotinate D-ribonucleotide from nicotinate
Step 1 of 1: nicotinate phosphoribosyltransferase (EC 6.3.4.21). Genes: SAMN06309945_1168 (A0A1T5J3D4)
  5-phospho-alpha-D-ribose 1-diphosphate + nicotinate + ATP + H2O = nicotinate beta-D-ribonucleotide + ADP + phosphate + diphosphate [RHEA:36163]

Sub-pathway: quinolinate from iminoaspartate
Step 1 of 1: quinolinate synthase (EC 2.5.1.72). Genes: nadA (SAMN06309945_1101, A0A1T5J178)
  iminosuccinate + dihydroxyacetone phosphate = quinolinate + phosphate + 2 H2O + H(+) [RHEA:25888]

Sub-pathway: nicotinate D-ribonucleotide from quinolinate
Step 1 of 1: nicotinate-nucleotide diphosphorylase (carboxylating) (EC 2.4.2.19). Genes: SAMN06309945_1099 (A0A1T5J0I9)
  nicotinate beta-D-ribonucleotide + CO2 + diphosphate = quinolinate + 5-phospho-alpha-D-ribose 1-diphosphate + 2 H(+) [RHEA:12733]

Sub-pathway: deamido-NAD(+) from nicotinate D-ribonucleotide
Step 1 of 1: nicotinate-nucleotide adenylyltransferase (EC 2.7.7.18). Genes: nadD (SAMN06309945_1384, A0A1T5JAT1)
  nicotinate beta-D-ribonucleotide + ATP + H(+) = deamido-NAD(+) + diphosphate [RHEA:22860]

Sub-pathway: NAD(+) from deamido-NAD(+) (ammonia route)
Step 1 of 1: NAD(+) synthase (EC 6.3.1.5). Genes: nadE (SAMN06309945_1333, A0A1T5J8K9)
  deamido-NAD(+) + NH4(+) + ATP = AMP + diphosphate + NAD(+) + H(+) [RHEA:21188]
